Methionine biosynthesis in Paludicola MB14-C6

Genome GCF_030908625.1 (Clostridia); 5 of 10 orthologous groups present.

- ThrA, Homoserine dehydrogenase (COG0460; EC 1.1.1.3): RBG61_RS02840 (WP_307945538.1, 414 aa)
  (1) L-homoserine + NAD(+) = L-aspartate 4-semialdehyde + NADH + H(+). (2) L-homoserine + NADP(+) = L-aspartate 4-semialdehyde + NADPH + H(+)
- MetA, Homoserine O-succinyltransferase (COG1897; EC 2.3.1.46): RBG61_RS04790 (WP_307946246.1, 306 aa)
  L-homoserine + succinyl-CoA = O-succinyl-L-homoserine + CoA
- MET17, O-acetylhomoserine sulfhydrylase (COG2873; EC 2.5.1.49): RBG61_RS09055 (WP_307942832.1, 421 aa)
  O-acetyl-L-homoserine + methanethiol = L-methionine + acetate + H(+)
- MetH1, Methionine synthase I (cobalamin-dependent), methyltransferase domain (COG0646; EC 2.1.1.13): RBG61_RS08615 (WP_307942664.1, 410 aa)
  (6S)-5-methyl-5,6,7,8-tetrahydrofolate + L-homocysteine = (6S)-5,6,7,8-tetrahydrofolate + L-methionine
- MetK, S-adenosylmethionine synthetase (COG0192; EC 2.5.1.6): RBG61_RS10390 (WP_307943221.1, 383 aa)
  L-methionine + ATP + H2O = S-adenosyl-L-methionine + phosphate + diphosphate
Not found in this genome: MetC (COG0626), MET2 (COG2021), MetE (COG0620), MetH2 (COG1410), MetK2 (COG1812)
